Organism: Sequoiadendron giganteum
Source: MapMan bin assignment (PLAZA 5.0)

Genes assigned to this bin (4):
SEGI_31090, SEGI_07298, SEGI_35789, SEGI_36637

MapMan bin: Protein translocation > nucleus > nucleocytoplasmic transport > cargo receptor activities > transport karyopherin (TNPO3)
Identifier: 23.5.1.2.15
Parent bin: Protein translocation > nucleus > nucleocytoplasmic transport > cargo receptor activities
